# Nitrogen metabolism - Scyliorhinus canicula (smaller spotted catshark)
KEGG pathway scau00910
Organism: Scyliorhinus canicula (smaller spotted catshark) (Eukaryotes > Animals > other Vertebrates > Cartilaginous fishes)
The steps and any description are KEGG's general ones. This genome's genes are matched to them by orthology.
Class: Metabolism > Energy metabolism

Reactions:
- Ammonia => Carbamoyl phosphate. 2 ATP + Ammonia + CO2 + H2O <=> 2 ADP + Orthophosphate + Carbamoyl phosphate (R00149, EC 6.3.4.16). Catalysed by carbamoyl-phosphate synthase (ammonia): cps1 (119958132).
- Ammonia => L-Glutamine. ATP + L-Glutamate + Ammonia <=> ADP + Orthophosphate + L-Glutamine (R00253, EC 6.3.1.2). Catalysed by glutamine synthetase: 119955743, 119964998.
- L-Glutamate <=> Ammonia. L-Glutamate + NAD+ + H2O <=> 2-Oxoglutarate + Ammonia + NADH + H+ (R00243, EC 1.4.1.3). Catalysed by glutamate dehydrogenase (NAD(P)+): 119956001.
- L-Glutamate <=> Ammonia. L-Glutamate + NADP+ + H2O <=> 2-Oxoglutarate + Ammonia + NADPH + H+ (R00248, EC 1.4.1.3). Catalysed by glutamate dehydrogenase (NAD(P)+): 119956001.
- CO2 => HCO3-. HCO3- + H+ <=> CO2 + H2O (R10092, EC 4.2.1.1). Catalysed by carbonic anhydrase: ca12 (119956932), ca9 (119962738); carbonic anhydrase 2: 119972438; carbonic anhydrase 4: ca4a (119974833).
